A KEGG organism pathway
Organism: Hermetia illucens (black soldier fly) (Eukaryotes > Animals > Insects > Diptera)
Projected from a reference pathway through KEGG orthologs, so not all of it need apply to this organism.

## Reaction sequence 1 (genes listed for only part of it)
Step 1: D-Ribulose 1,5-bisphosphate => 2-Phosphoglycolate + 3-Phospho-D-glycerate. Reaction R03140. No gene is listed for this step.
Step 2: 2-Phosphoglycolate => Glycolate. 2-Phosphoglycolate + H2O <=> Glycolate + Orthophosphate (R01334, EC 3.1.3.18). Catalysed by phosphoglycolate phosphatase: 119649034.
Step 3: Glycolate + Oxygen <=> Glyoxylate + Hydrogen peroxide (R00475, EC 1.1.3.15). Catalysed by (S)-2-hydroxy-acid oxidase: 119653866, 119654872, 119655078, 119655079.
Step 4: Hydrogen peroxide => Oxygen. 2 Hydrogen peroxide <=> Oxygen + 2 H2O (R00009, EC 1.11.1.6). Catalysed by catalase: 119649978.
Step 5: From the product of step 3: Glyoxylate + L-Glutamate => 2-Oxoglutarate + Glycine. Glycine + 2-Oxoglutarate <=> Glyoxylate + L-Glutamate (R00372, EC 2.6.1.44). Catalysed by alanine-glyoxylate transaminase / (R)-3-amino-2-methylpropionate-pyruvate transaminase: 119647621; alanine-glyoxylate transaminase / serine-glyoxylate transaminase / serine-pyruvate transaminase: Agxt (119646183).
* Alternative to step 5: Glyoxylate => Glycine. L-Alanine + Glyoxylate <=> Pyruvate + Glycine (R00369, EC 2.6.1.44). Catalysed by alanine-glyoxylate transaminase / (R)-3-amino-2-methylpropionate-pyruvate transaminase: 119647621; alanine-glyoxylate transaminase / serine-glyoxylate transaminase / serine-pyruvate transaminase: Agxt.
Step 6: Glycine => L-Serine. 5,10-Methylenetetrahydrofolate + Glycine + H2O <=> Tetrahydrofolate + L-Serine (R00945, EC 2.1.2.1). Catalysed by glycine hydroxymethyltransferase: Shmt (119655240).
Step 7: L-Serine + Glyoxylate <=> Hydroxypyruvate + Glycine (R00588, EC 2.6.1.45). Catalysed by alanine-glyoxylate transaminase / serine-glyoxylate transaminase / serine-pyruvate transaminase: Agxt.
Step 8: Hydroxypyruvate => D-Glycerate. D-Glycerate + NAD+ <=> Hydroxypyruvate + NADH + H+ (R01388, EC 1.1.1.81). Catalysed by glyoxylate/hydroxypyruvate reductase: 119659958. Alternatively: D-Glycerate + NADP+ <=> Hydroxypyruvate + NADPH + H+ (R01392, EC 1.1.1.79, 1.1.1.81). Catalysed by glyoxylate/hydroxypyruvate reductase: 119659958.
Step 9: D-Glycerate => 3-Phospho-D-glycerate. Reaction R01514. No gene is listed for this step.
Step 10: From the product of step 7: Glycine => Ammonia. Glycine + Tetrahydrofolate + NAD+ <=> 5,10-Methylenetetrahydrofolate + Ammonia + CO2 + NADH + H+ (R01221, EC 1.4.1.27). Catalysed by glycine cleavage system P protein (glycine dehydrogenase): 119658946; dihydrolipoyl dehydrogenase: 119648397; glycine cleavage system T protein (aminomethyltransferase): 119660777; glycine cleavage system H protein: ppl (119648245).

## Reaction sequence 2 (genes listed for only part of it)
Step 1: Acetyl-CoA + Oxaloacetate <=> Citrate. Citrate + CoA <=> Acetyl-CoA + H2O + Oxaloacetate (R00351, EC 2.3.3.1). Catalysed by citrate synthase: kdn (119653680).
Step 2: Citrate <=> cis-Aconitate. Citrate <=> cis-Aconitate + H2O (R01325, EC 4.2.1.3). Catalysed by aconitate hydratase: mAcon1 (119648529), 119651168.
Step 3: cis-Aconitate <=> Isocitrate. Isocitrate <=> cis-Aconitate + H2O (R01900, EC 4.2.1.3). Catalysed by aconitate hydratase: mAcon1, 119651168.
Step 4: Isocitrate => Glyoxylate. Reaction R00479. No gene is listed for this step.
Step 5: Acetyl-CoA + Glyoxylate => (S)-Malate. Reaction R00472 or R00473 then R10612. No gene is listed for this step.
Step 6: (S)-Malate <=> Oxaloacetate. (S)-Malate + NAD+ <=> Oxaloacetate + NADH + H+ (R00342, EC 1.1.1.37). Catalysed by malate dehydrogenase: Mdh1 (119647193), 119658154; malate dehydrogenase: 119647083, 119652055, 119652194, 119653489, 119654124, 119658178, Mdh2 (119660438).

## Further reactions
* Acetyl-CoA => Acetoacetyl-CoA. 2 Acetyl-CoA <=> CoA + Acetoacetyl-CoA (R00238, EC 2.3.1.9). Catalysed by acetyl-CoA C-acetyltransferase: Acat2 (119649954), Acat1 (119654848).
* Glycolate <=> Glyoxylate. Glycolate + NADP+ <=> Glyoxylate + NADPH + H+ (R00465, EC 1.1.1.79). Catalysed by glyoxylate/hydroxypyruvate reductase: 119659958.
* L-Glutamate => L-Glutamine. ATP + L-Glutamate + Ammonia <=> ADP + Orthophosphate + L-Glutamine (R00253, EC 6.3.1.2). Catalysed by glutamine synthetase: Gs2 (119652476), 119653149, 119661330.
* Hydroxypyruvate <=> 2-Hydroxy-3-oxopropanoate (R01394, EC 5.3.1.22). Catalysed by hydroxypyruvate isomerase: Gip (119652671).
* D-Glycerate => 2-Phospho-D-glycerate. D-Glycerate + ATP <=> 2-Phospho-D-glycerate + ADP (R08572, EC 2.7.1.165). Catalysed by glycerate 2-kinase: 119646964.
* Acetate => Acetyl-CoA. ATP + Acetate + CoA <=> AMP + Diphosphate + Acetyl-CoA (R00235, EC 6.2.1.1). Catalysed by acetyl-CoA synthetase: AcCoAS (119648010).
* N-Formylderivatives => Formate. L-Formylkynurenine + H2O <=> Formate + L-Kynurenine (R01959, EC 3.5.1.9). Catalysed by arylformamidase: 119650941, 119650942, 119650943.

The pathway described above: Glyoxylate and dicarboxylate metabolism - Hermetia illucens (black soldier fly)
KEGG pathway his00630
Class: Metabolism > Carbohydrate metabolism

## Modules complete in this genome
* Glycine cleavage system (M00621)
